# MS4A12
Organism: Homo sapiens
Evidence: text mining, prediction, high-throughput screens or automatic expansion of pathway diagrams; not curated as such by hand
Identifier: Q9NXJ0
Protein name: Membrane-spanning 4-domains subfamily A member 12

Text-mined or predicted regulation:
- CDX2 (Homeobox protein CDX-2) induces transcription of MS4A12 [GEREDB; PMID 19781065]
- Transcription factors without a cited paper, each regulates transcription of MS4A12: CTCF, RUNX1 [PAZAR, DoRothEA confidence D]